Pathway: DNA replication - Citrobacter werkmanii
KEGG pathway cwe03030
Organism: Citrobacter werkmanii (Prokaryotes > Bacteria > Enterobacteria > Citrobacter)
The steps and any description are KEGG's general ones. This genome's genes are matched to them by orthology.
Class: Genetic Information Processing > Replication and repair

Genes
CO701_08240: DNA polymerase III subunit theta [K02345; EC 2.7.7.7]
CO701_17355: DNA polymerase III subunit epsilon [K02342; EC 2.7.7.7]
CO701_17510: DNA polymerase III subunit alpha [K02337; EC 2.7.7.7]
CO701_16345: DNA polymerase III subunit gamma/tau [K02343; EC 2.7.7.7]
holB (CO701_13340): DNA polymerase III subunit delta' [K02341; EC 2.7.7.7]
CO701_15575: DNA polymerase III subunit delta [K02340; EC 2.7.7.7]
CO701_18570: DNA polymerase III subunit psi [K02344; EC 2.7.7.7]
CO701_19050: DNA polymerase III subunit chi [K02339; EC 2.7.7.7]
CO701_22175: DNA polymerase III subunit beta [K02338; EC 2.7.7.7]
CO701_20370: replicative DNA helicase [K02314; EC 5.6.2.3]
CO701_01185: DNA primase [K02316; EC 2.7.7.101]
CO701_20335: ssDNA-binding protein [K03111]
CO701_17360: ribonuclease HI [K03469; EC 3.1.26.4]
CO701_17515: ribonuclease HII [K03470; EC 3.1.26.4]
CO701_21460: DNA polymerase I [K02335; EC 2.7.7.7]
ligA (CO701_05785): DNA ligase (NAD(+)) LigA [K01972; EC 6.5.1.2]
CO701_22575: NAD-dependent DNA ligase LigB [K01972; EC 6.5.1.2]
